A KEGG organism pathway
Organism: Pseudonocardia broussonetiae (Prokaryotes > Bacteria > Actinomycetota > Pseudonocardia)
Derived from the reference map by orthology, which does not show that the pathway is active here.

## Reaction sequence 1
1) L-Glutamate => L-Glutamyl 5-phosphate. ATP + L-Glutamate <=> ADP + L-Glutamyl 5-phosphate (R00239, EC 2.7.2.11). Catalysed by glutamate 5-kinase: HOP40_16240.
2) L-Glutamyl 5-phosphate => L-Glutamate 5-semialdehyde. L-Glutamate 5-semialdehyde + Orthophosphate + NADP+ <=> L-Glutamyl 5-phosphate + NADPH + H+ (R03313, EC 1.2.1.41). Catalysed by glutamate-5-semialdehyde dehydrogenase: HOP40_02690.
3) L-Glutamate 5-semialdehyde <=> (S)-1-Pyrroline-5-carboxylate. L-Glutamate 5-semialdehyde <=> (S)-1-Pyrroline-5-carboxylate + H2O (R03314). Non-enzymatic.
4) (S)-1-Pyrroline-5-carboxylate <=> L-Proline. L-Proline + NADP+ <=> (S)-1-Pyrroline-5-carboxylate + NADPH + H+ (R01251, EC 1.5.1.2). Catalysed by pyrroline-5-carboxylate reductase: proC (HOP40_11190).

## Reaction sequence 2
1) L-Proline => (S)-1-Pyrroline-5-carboxylate. L-Proline + Quinone <=> (S)-1-Pyrroline-5-carboxylate + Hydroquinone (R01253, EC 1.5.5.2). Catalysed by proline dehydrogenase: HOP40_34570.
2) (S)-1-Pyrroline-5-carboxylate <=> L-Glutamate 5-semialdehyde. L-Glutamate 5-semialdehyde <=> (S)-1-Pyrroline-5-carboxylate + H2O (R03314). Non-enzymatic.
3) L-Glutamate 5-semialdehyde => L-Glutamate. L-Glutamate 5-semialdehyde + NADP+ + H2O <=> L-Glutamate + NADPH + H+ (R13148, EC 1.2.1.88). Catalysed by 1-pyrroline-5-carboxylate dehydrogenase: pruA (HOP40_34595).

## Reaction sequence 3 (genes listed for only part of it)
1) L-Arginine => Agmatine. Reaction R00566. No gene is listed for this step.
2) Agmatine => Putrescine. Agmatine + H2O <=> Putrescine + Urea (R01157, EC 3.5.3.11). Catalysed by agmatinase: speB (HOP40_04775).
3) New starting compound: S-Adenosyl-L-methionine => S-Adenosylmethioninamine. Reaction R00178. No gene is listed for this step.
4) S-Adenosylmethioninamine + Putrescine => Spermidine. S-Adenosylmethioninamine + Putrescine <=> 5'-Methylthioadenosine + Spermidine (R01920, EC 2.5.1.16). Catalysed by spermidine synthase: HOP40_27835.

## Further reactions
- N4-Acetylaminobutanal => 4-Acetamidobutanoate. N4-Acetylaminobutanal + NAD+ + H2O <=> 4-Acetamidobutanoate + NADH + H+ (R05050, EC 1.2.1.3). Catalysed by aldehyde dehydrogenase (NAD+): HOP40_12855, HOP40_15695, HOP40_18120, HOP40_21530, HOP40_27515, HOP40_32730.
- (S)-1-Pyrroline-5-carboxylate <=> L-Proline. L-Proline + NAD+ <=> (S)-1-Pyrroline-5-carboxylate + NADH + H+ (R01248, EC 1.5.1.2). Catalysed by pyrroline-5-carboxylate reductase: proC.
- N(omega)-Hydroxyarginine => Nitric oxide. 2 N(omega)-Hydroxyarginine + Reduced flavodoxin + 2 Oxygen <=> 2 L-Citrulline + 2 Nitric oxide + Oxidized flavodoxin + 2 H2O (R11713, EC 1.14.14.47). Catalysed by nitric-oxide synthase, bacterial: HOP40_09440.
- 4-Guanidinobutanamide => 4-Guanidinobutanoate. 4-Guanidinobutanamide + H2O <=> 4-Guanidinobutanoate + Ammonia (R03180, EC 3.5.1.4). Catalysed by amidase: HOP40_01635, HOP40_01960, HOP40_06950, HOP40_15640, HOP40_19695, HOP40_25785, amiE (HOP40_29015).
- L-Arginine => N(omega)-Hydroxyarginine. 2 L-Arginine + 2 Reduced flavodoxin + 2 Oxygen <=> 2 N(omega)-Hydroxyarginine + 2 Oxidized flavodoxin + 2 H2O (R11712, EC 1.14.14.47). Catalysed by nitric-oxide synthase, bacterial: HOP40_09440.
- 4-Aminobutyraldehyde => 4-Aminobutanoate. 4-Aminobutyraldehyde + NADP+ + H2O <=> 4-Aminobutanoate + NADPH + H+ (R01986, EC 1.2.1.3). Catalysed by aldehyde dehydrogenase (NAD+): HOP40_12855, HOP40_15695, HOP40_18120, HOP40_21530, HOP40_27515, HOP40_32730.
- 4-Aminobutyraldehyde => 4-Aminobutanoate. 4-Aminobutyraldehyde + NAD+ + H2O <=> 4-Aminobutanoate + NADH + H+ (R02549, EC 1.2.1.3). Catalysed by aldehyde dehydrogenase (NAD+): HOP40_12855, HOP40_15695, HOP40_18120, HOP40_21530, HOP40_27515, HOP40_32730.
- Putrescine => N-Acetylputrescine. Acetyl-CoA + Putrescine <=> CoA + N-Acetylputrescine (R01154, EC 2.3.1.57). Catalysed by diamine N-acetyltransferase: speG (HOP40_33720).
- Putrescine => 4-Aminobutyraldehyde. Putrescine + Pyruvate <=> 4-Aminobutyraldehyde + L-Alanine (R08714, EC 2.6.1.113). Catalysed by putrescine---pyruvate transaminase: HOP40_31555.
- Creatinine => N-Methylhydantoin. Creatinine + H2O <=> N-Methylhydantoin + Ammonia (R02922, EC 3.5.4.21). Catalysed by cytosine/creatinine deaminase: HOP40_12335.
- N-Methylhydantoin <=> N-Carbamoylsarcosine. ATP + N-Methylhydantoin + 2 H2O <=> ADP + Orthophosphate + N-Carbamoylsarcosine (R03187, EC 3.5.2.14). Catalysed by N-methylhydantoinase A: HOP40_21600, HOP40_29245, HOP40_34525; N-methylhydantoinase B: HOP40_21605, HOP40_29250, HOP40_34530.
- L-Glutamate 5-semialdehyde => L-Glutamate. L-Glutamate 5-semialdehyde + NAD+ + H2O <=> L-Glutamate + NADH + H+ (R00245, EC 1.2.1.88). Catalysed by 1-pyrroline-5-carboxylate dehydrogenase: pruA.
- (S)-1-Pyrroline-5-carboxylate => L-Glutamate. (S)-1-Pyrroline-5-carboxylate + NAD+ + 2 H2O <=> L-Glutamate + NADH + H+ (R00707, EC 1.2.1.88). Catalysed by 1-pyrroline-5-carboxylate dehydrogenase: pruA.
- L-1-Pyrroline-3-hydroxy-5-carboxylate => Hydroxyproline. Hydroxyproline + NAD+ <=> L-1-Pyrroline-3-hydroxy-5-carboxylate + NADH + H+ (R03291, EC 1.5.1.2). Catalysed by pyrroline-5-carboxylate reductase: proC.
- L-1-Pyrroline-3-hydroxy-5-carboxylate => Hydroxyproline. Hydroxyproline + NADP+ <=> L-1-Pyrroline-3-hydroxy-5-carboxylate + NADPH + H+ (R03293, EC 1.5.1.2). Catalysed by pyrroline-5-carboxylate reductase: proC.
- L-4-Hydroxyglutamate semialdehyde => L-erythro-4-Hydroxyglutamate. L-erythro-4-Hydroxyglutamate + NADH + H+ <=> L-4-Hydroxyglutamate semialdehyde + NAD+ + H2O (R05051, EC 1.2.1.88). Catalysed by 1-pyrroline-5-carboxylate dehydrogenase: pruA.
- L-erythro-4-Hydroxyglutamate => (4R)-4-Hydroxy-2-oxoglutarate. L-erythro-4-Hydroxyglutamate + 2-Oxoglutarate <=> (4R)-4-Hydroxy-2-oxoglutarate + L-Glutamate (R05052, EC 2.6.1.1). Catalysed by aspartate aminotransferase: HOP40_07910.
- L-1-Pyrroline-3-hydroxy-5-carboxylate => L-erythro-4-Hydroxyglutamate. L-1-Pyrroline-3-hydroxy-5-carboxylate + NAD+ + 2 H2O <=> L-erythro-4-Hydroxyglutamate + NADH + H+ (R04444, EC 1.2.1.88). Catalysed by 1-pyrroline-5-carboxylate dehydrogenase: pruA.
- L-1-Pyrroline-3-hydroxy-5-carboxylate => L-erythro-4-Hydroxyglutamate. L-1-Pyrroline-3-hydroxy-5-carboxylate + NADP+ + 2 H2O <=> L-erythro-4-Hydroxyglutamate + NADPH + H+ (R04445, EC 1.2.1.88). Catalysed by 1-pyrroline-5-carboxylate dehydrogenase: pruA.
- Peptide => L-Proline. Peptide + H2O <=> L-Proline + Peptide (R00135, EC 3.4.11.5). Catalysed by proline iminopeptidase: pip (HOP40_34050).

## Compounds on the reference map, across all species
Peptide; S-Adenosyl-L-methionine; Pyruvate; L-Glutamate; Glyoxylate; L-Arginine; L-Ornithine; Urea; Putrescine; L-Proline; Agmatine; Sarcosine; p-Coumaroyl-CoA; Creatine; Spermidine; 4-Aminobutanoate; Feruloyl-CoA; 5-Aminopentanoate; N-Carbamoylputrescine; L-Aspartate 4-semialdehyde; Nitric oxide; 4-Aminobutyraldehyde; Guanidinoacetate; Spermine; D-Proline; Creatinine; Homocarnosine; 1,3-Diaminopropane; 4-Guanidinobutanoate; N-Carbamoylsarcosine; 5-Amino-2-oxopentanoic acid; S-Adenosylmethioninamine; Hydroxyproline; L-Glutamate 5-semialdehyde; N-Acetyl-L-glutamate 5-semialdehyde; Nopaline; Phosphocreatine; N-Methylhydantoin; 4-Guanidinobutanal; N-Acetylputrescine; 4-Acetamidobutanoate; 4-Guanidinobutanamide; Phosphoguanidinoacetate; L-Glutamyl 5-phosphate; N2-Succinyl-L-arginine; Norspermidine; N2-Succinyl-L-ornithine; 1-Pyrroline-2-carboxylate; 5-Guanidino-2-oxopentanoate; (S)-1-Pyrroline-5-carboxylate; Octopine; L-1-Pyrroline-3-hydroxy-5-carboxylate; trans-3-Hydroxy-L-proline; N-Succinyl-L-glutamate; N-Succinyl-L-glutamate 5-semialdehyde; N(omega)-Hydroxyarginine; N4-Acetylaminobutanal; L-4-Hydroxyglutamate semialdehyde; L-Arginine phosphate; (4R)-4-Hydroxy-2-oxoglutarate; L-erythro-4-Hydroxyglutamate; Feruloylputrescine; gamma-L-Glutamylputrescine; gamma-Glutamyl-gamma-aminobutyraldehyde; 4-(L-gamma-Glutamylamino)butanoate; Carboxyspermidine; Carboxynorspermidine; p-Coumaroylputrescine; cis-3-Hydroxy-L-proline; N1-(3-Aminopropyl)agmatine; N1-[(S)-3-amino-3-carboxypropyl]agmatine

This pathway is Arginine and proline metabolism - Pseudonocardia broussonetiae.
KEGG pathway pbro00330
Class: Metabolism > Amino acid metabolism

## Modules complete in this genome
- Proline biosynthesis, glutamate => proline (M00015)
- Proline degradation, proline => glutamate (M00970)

## Related pathways
- Citrate cycle (TCA cycle); Arginine biosynthesis; Alanine, aspartate and glutamate metabolism; Glycine, serine and threonine metabolism; Cysteine and methionine metabolism; Lysine degradation; beta-Alanine metabolism; D-Amino acid metabolism; Glutathione metabolism; Glyoxylate and dicarboxylate metabolism; Butanoate metabolism; Pantothenate and CoA biosynthesis
